KDO(2)-lipid A biosynthesis in Bradyrhizobium sacchari

Class: Glycolipid biosynthesis. Proteins placed by automatic annotation (unreviewed entries).

Other members. Genes: acpP (FBZ95_101644, A0A560KLP1)
